Peptidoglycan biosynthesis in Actinidia chinensis var. chinensis

Class: Cell wall biogenesis. Proteins placed by automatic annotation (unreviewed entries).

Member: UDP-N-acetylmuramate dehydrogenase (EC 1.3.1.98). Genes: CEY00_Acc30847 (A0A2R6P9Y1)
  UDP-N-acetyl-alpha-D-muramate + NADP(+) = UDP-N-acetyl-3-O-(1-carboxyvinyl)-alpha-D-glucosamine + NADPH + H(+) [RHEA:12248]
Member: UDP-N-acetylmuramate--L-alanine ligase (EC 6.3.2.8). Genes: CEY00_Acc20243 (A0A2R6Q911)
  UDP-N-acetyl-alpha-D-muramate + L-alanine + ATP = UDP-N-acetyl-alpha-D-muramoyl-L-alanine + ADP + phosphate + H(+) [RHEA:23372]
Other members. Genes: CEY00_Acc10190 (A0A2R6R559)
